One subsystem of Photobacterium_phosphoreum_MAG_01_testmultiplegenomes (TheMEMOLab/SalmonMicrobialGenomeAtlas_SMGA), a genome-scale metabolic model of Photobacterium phosphoreum: 9 reactions and 5 genes.
The model file names no subsystems; reactions are grouped by the subsystem or pathway that their identifiers have in BiGG, VMH, KEGG or MetaCyc, so a group may be only a fragment of its pathway.

1. GTP 7 8 8 9 dihydrolase diphosphate forming, EC 3.5.4.25
   3 H2O + GTP -> 3 H+ + Diphosphate + Formate + 2 5 Diamino 6 hydroxy 4 5 phosphoribosylamino pyrimidine  (cytosol)
   Genes: Photobacterium_phosphoreum_MAG_01__testmultiplegenomes.RAST.CDS.737

2. 2 5 Diamino 6 hydroxy 4 5 phosphoribosylamino pyrimidine 2 aminohydrolase, EC 3.5.4.26
   H2O + H+ + 2 5 Diamino 6 hydroxy 4 5 phosphoribosylamino pyrimidine -> Ammonium + 5-Amino-6-(5'-phosphoribosylamino)uracil  (cytosol)
   Genes: Photobacterium_phosphoreum_MAG_01__testmultiplegenomes.RAST.CDS.739

3. 5 amino 6 5 phosphoribitylaminouracil NADP plus 1 oxidoreductase, EC 1.1.1.193
   Nicotinamide adenine dinucleotide phosphate + 5-Amino-6-(5'-phosphoribitylamino)uracil <-> H+ + Nicotinamide adenine dinucleotide phosphate - reduced + 5-Amino-6-(5'-phosphoribosylamino)uracil  (cytosol)
   Genes: Photobacterium_phosphoreum_MAG_01__testmultiplegenomes.RAST.CDS.739

4. D ribulose 5 phosphate formate lyase L 3 4 dihydroxybutan 2 one 4 phosphate forming, EC 4.1.99.12
   D-Ribulose 5-phosphate -> H+ + Formate + 3,4-dihydroxy-2-butanone 4-phosphate  (cytosol)
   Genes: Photobacterium_phosphoreum_MAG_01__testmultiplegenomes.RAST.CDS.737

5. 5 amino 6 D ribitylaminouracil butanedionetransferase, EC 2.5.1.78
   4-(1-D-Ribitylamino)-5-aminouracil + 3,4-dihydroxy-2-butanone 4-phosphate -> 2 H2O + H+ + Phosphate + 6,7-Dimethyl-8-(1-D-ribityl)lumazine  (cytosol)
   Genes: Photobacterium_phosphoreum_MAG_01__testmultiplegenomes.RAST.CDS.736

6. 6 7 Dimethyl 8 1 D ribityllumazine 6 7 dimethyl 8 1 D ribityllumazine 2 3 butanediyltransferase, EC 2.5.1.9
   H+ + 2 6,7-Dimethyl-8-(1-D-ribityl)lumazine -> Riboflavin + 4-(1-D-Ribitylamino)-5-aminouracil  (cytosol)
   Genes: Photobacterium_phosphoreum_MAG_01__testmultiplegenomes.RAST.CDS.738

7. ATP riboflavin 5 phosphotransferase, EC 2.7.1.26
   ATP + Riboflavin <-> H+ + ADP + FMN  (cytosol)
   Genes: Photobacterium_phosphoreum_MAG_01__testmultiplegenomes.RAST.CDS.1263

8. ATP FMN adenylyltransferase, EC 2.7.7.2
   ATP + FMN -> Diphosphate + Flavin adenine dinucleotide oxidized  (cytosol)
   Genes: Photobacterium_phosphoreum_MAG_01__testmultiplegenomes.RAST.CDS.1263

9. 2 5 diamino 6 ribitylamino 43H pyrimidinone 5 phosphate deaminase, EC 3.5.4.-
   H2O + H+ + 2,5-diamino-6-ribitylamino-4(3H)-pyrimidinone 5'-phosphate -> Ammonium + 5-Amino-6-(5'-phosphoribitylamino)uracil  (cytosol)
   Genes: Photobacterium_phosphoreum_MAG_01__testmultiplegenomes.RAST.CDS.739

Genes: Photobacterium_phosphoreum_MAG_01__testmultiplegenomes.RAST.CDS.738, Photobacterium_phosphoreum_MAG_01__testmultiplegenomes.RAST.CDS.1263, Photobacterium_phosphoreum_MAG_01__testmultiplegenomes.RAST.CDS.737, Photobacterium_phosphoreum_MAG_01__testmultiplegenomes.RAST.CDS.739, Photobacterium_phosphoreum_MAG_01__testmultiplegenomes.RAST.CDS.736

Subsystem: Riboflavin metabolism